Organism: Saccharolobus shibatae. Proteins placed by automatic annotation (unreviewed entries).

Member: GTP 3',8-cyclase (EC 4.1.99.22). Genes: moaA (J5U22_03058, A0A8F5C407)
  GTP + AH2 + S-adenosyl-L-methionine = (8S)-3',8-cyclo-7,8-dihydroguanosine 5'-triphosphate + 5'-deoxyadenosine + L-methionine + A + H(+) [RHEA:49576]
Member: cyclic pyranopterin monophosphate synthase (EC 4.6.1.17). Genes: moaC (J5U22_02665, A0A8F5C382)
  (8S)-3',8-cyclo-7,8-dihydroguanosine 5'-triphosphate = cyclic pyranopterin phosphate + diphosphate [RHEA:49580]
Other members. Genes: J5U22_01190 (A0A8F5C0B5)

Pathway: molybdopterin biosynthesis (cofactor biosynthesis) in Saccharolobus shibatae.
